Organism: Sulfurivirga caldicuralii. Proteins placed by automatic annotation (unreviewed entries).

Sub-pathway: 2-oxobutanoate from L-threonine
Step 1 of 1: threonine ammonia-lyase (EC 4.3.1.19). Genes: ilvA (SAMN05443662_0701, A0A1N6EP38)
  L-threonine = 2-oxobutanoate + NH4(+) [RHEA:22108]

Sub-pathway: L-isoleucine from 2-oxobutanoate
Step 1 of 4: acetolactate synthase (EC 2.2.1.6). Genes: SAMN05443662_1210 (A0A1N6G666), SAMN05443662_1209 (A0A1N6G6C3)
  2 pyruvate + H(+) = (2S)-2-acetolactate + CO2 [RHEA:25249]
Step 2 of 4: ketol-acid reductoisomerase (NADP(+)) (EC 1.1.1.86); ketol-acid reductoisomerase [NAD(P)(+)] (EC 1.1.1.383). Genes: ilvC (SAMN05443662_1208, A0A1N6G6E3)
  (2R)-2,3-dihydroxy-3-methylbutanoate + NADP(+) = (2S)-2-acetolactate + NADPH + H(+) [RHEA:22068]
  (2R,3R)-2,3-dihydroxy-3-methylpentanoate + NADP(+) = (S)-2-ethyl-2-hydroxy-3-oxobutanoate + NADPH + H(+) [RHEA:13493]
Step 3 of 4: dihydroxy-acid dehydratase (EC 4.2.1.9). Genes: ilvD (SAMN05443662_0461, A0A1N6DX17)
  (2R,3R)-2,3-dihydroxy-3-methylpentanoate = (S)-3-methyl-2-oxopentanoate + H2O [RHEA:27694]
  (2R)-2,3-dihydroxy-3-methylbutanoate = 3-methyl-2-oxobutanoate + H2O [RHEA:24809]
Step 4 of 4: branched-chain-amino-acid transaminase (EC 2.6.1.42). Genes: ilvE (SAMN05443662_0491, A0A1N6DYQ1)
  L-isoleucine + 2-oxoglutarate = (S)-3-methyl-2-oxopentanoate + L-glutamate [RHEA:24801]
  L-valine + 2-oxoglutarate = 3-methyl-2-oxobutanoate + L-glutamate [RHEA:24813]
  L-leucine + 2-oxoglutarate = 4-methyl-2-oxopentanoate + L-glutamate [RHEA:18321]

Pathway: L-isoleucine biosynthesis (amino-acid biosynthesis) in Sulfurivirga caldicuralii.
